DTTP biosynthesis in Anaerococcus porci

Class: Pyrimidine metabolism. Proteins placed by automatic annotation (unreviewed entries).

Member: thymidylate synthase (EC 2.1.1.45). Genes: thyA (FYJ26_07455, A0A6N7VTN7)
  dUMP + (6R)-5,10-methylene-5,6,7,8-tetrahydrofolate = 7,8-dihydrofolate + dTMP [RHEA:12104]
